Organism: Quercus suber
Source: CorkoakCyc enzyme list, placed on PMN pathways by enzyme name (computationally predicted pathway/genome database)

Reaction steps:
1. β-L-arabinopyranose + ATP => β-L-arabinose 1-phosphate + ADP + H+ (EC 2.7.1.46)
   enzyme: arabinose kinase, encoded by LOC112025100, LOC111997703, LOC112034520
2. H+ + β-L-arabinose 1-phosphate + UTP => UDP-β-L-arabinopyranose + diphosphate (EC 2.7.7.37)
   no enzyme is linked to this step in the database

Genes (3): LOC112025100, LOC111997703, LOC112034520

The pathway described above is: UDP-β-L-arabinose biosynthesis II (from β-L-arabinose)

Identifier: PWY-82
Synonyms: UDP-L-arabinose biosynthesis (salvage pathway)
Pathway class: UDP-sugar Biosynthesis
Evidence in the reference record: experimental
References: PMID 14426659, 10517829, 15326166

Summary (from the reference record of this pathway):
General Information: L-Arabinose, the 4-epimer of D-xylose, is a monosaccharide found primarily in plants. It is mainly present in cell wall polymers such as pectic (rhamnogalacturonan I, rhamnogalacturonan II) and hemicellulosic (xylan, xyloglucan) components, as well as in the glycosyl-moieties of proteins such as arabinogalactan proteins and extensions [PMID 10517829, 10640355]. Although little is known of the incorporation of arabinose into these polymers or the contribution of the arabinosyl-substituents to the functions of the wall polymers, it has been demonstrated that arabinose-containing polymers are derived from UDP-L-arabinose, the activated sugar used by arabinosyltransferases. The formation of UDP-L-arabinose occurs via two routes: a) a salvage pathway leading to the formation of UDP-L-arabinose from free arabinose (this pathway), and b) a de novo synthesis route involving the epimerisation of UDP-D-xylose by a UDP-D-xylose 4-epimerase (UDP-β-L-arabinose biosynthesis I (from UDP-α-D-xylose)). In plants, the primary role of the sugar salvage pathways is presumed to be in the recycling of sugars derived from the turnover of macromolecules such as polysaccharides, galactolipids and proteoglycans, which have sugar components. Key Notes on the Enzymes: Numerous bacterial, fungal, and mammalian sugar kinase genes have been isolated and have led to the identification of three evolutionarily distinct gene families: hexokinase, ribokinase and galactokinase families. In plants, few enzymes of the galactokinase have been described: both galactokinase and arabinokinase activities have been reported in cell-free preparations from seedlings of Phaseolus aureus [PMID 14426659, 165743]; additionally, the Arabidopsis thaliana ARA1 gene encoding an arabinose kinase (its activity was detected in crude extracts) has been cloned. The formation of UDP-L-arabinose at the end of the salvage pathway is achieved by a UDP-L-arabinose pyrophosphorylase. An enzyme with such activity has been purified from pea sprouts. This enzyme (USP for 'UDP-sugar pyrophosphorylase') was shown to have a broad range of monosaccharide substrates [PMID 15326166]. Important Note: In cell wall the majority of arabinose is in a furanose, not pyranose, configuration.
